Phosphatidylethanolamine biosynthesis in Roseovarius indicus

Class: Phospholipid metabolism. Proteins placed by automatic annotation (unreviewed entries).

Sub-pathway: phosphatidylethanolamine from CDP-diacylglycerol
Step 2 of 2: phosphatidylserine decarboxylase (EC 4.1.1.65). Genes: psd (XM52_00095, A0A0T5PE74)
  a 1,2-diacyl-sn-glycero-3-phospho-L-serine + H(+) = a 1,2-diacyl-sn-glycero-3-phosphoethanolamine + CO2 [RHEA:20828]
